Lipoprotein biosynthesis (signal peptide cleavage) in Gordonia insulae

Class: Protein modification. Proteins placed by automatic annotation (unreviewed entries).

Other members. Genes: lspA (D7316_00296, A0A3G8JF65)
